Pathway: Valine, leucine and isoleucine biosynthesis - Nereida sp. NH-UV-3
KEGG pathway ner00290
Organism: Nereida sp. NH-UV-3 (Prokaryotes > Bacteria > Alphaproteobacteria > Nereida)
Projected from a reference pathway through KEGG orthologs, so not all of it need apply to this organism.
Only part of this genome's gene assignments is listed here.
Class: Metabolism > Amino acid metabolism

[Isoleucine biosynthesis, threonine => 2-oxobutanoate => isoleucine (module M00570, complete in this genome)]
1) L-Threonine => 2-Oxobutanoate. L-Threonine <=> 2-Oxobutanoate + Ammonia (R00996, EC 4.3.1.19). Catalysed by threonine dehydratase: thadh (NeNHUV3_11320), ilvA (NeNHUV3_15920).
2) 2-Oxobutanoate => (S)-2-Aceto-2-hydroxybutanoate. Pyruvate + 2-Oxobutanoate <=> (S)-2-Aceto-2-hydroxybutanoate + CO2 (R08648, EC 2.2.1.6). Catalysed by acetolactate synthase I/III small subunit: ilvH (NeNHUV3_01220).
3) (S)-2-Aceto-2-hydroxybutanoate <=> (R)-3-Hydroxy-3-methyl-2-oxopentanoate (R05069, EC 1.1.1.86). Catalysed by ketol-acid reductoisomerase: ilvC (NeNHUV3_23780).
4) (R)-3-Hydroxy-3-methyl-2-oxopentanoate <=> (R)-2,3-Dihydroxy-3-methylpentanoate. (R)-2,3-Dihydroxy-3-methylpentanoate + NADP+ <=> (R)-3-Hydroxy-3-methyl-2-oxopentanoate + NADPH + H+ (R05068, EC 1.1.1.86). Catalysed by ketol-acid reductoisomerase: ilvC.
5) (R)-2,3-Dihydroxy-3-methylpentanoate => (S)-3-Methyl-2-oxopentanoic acid. (R)-2,3-Dihydroxy-3-methylpentanoate <=> (S)-3-Methyl-2-oxopentanoic acid + H2O (R05070, EC 4.2.1.9). Catalysed by dihydroxy-acid dehydratase: ilvD (NeNHUV3_14320).
6) (S)-3-Methyl-2-oxopentanoic acid => L-Isoleucine. L-Isoleucine + 2-Oxoglutarate <=> (S)-3-Methyl-2-oxopentanoic acid + L-Glutamate (R02199, EC 2.6.1.42). Catalysed by branched-chain amino acid aminotransferase: ilvE_1 (NeNHUV3_14980).

[Valine/isoleucine biosynthesis, pyruvate => valine / 2-oxobutanoate => isoleucine (module M00019, partly present)]
1) Pyruvate => (S)-2-Acetolactate. (S)-2-Acetolactate + CO2 <=> 2 Pyruvate (R00226, EC 2.2.1.6). Catalysed by acetolactate synthase I/III small subunit: ilvH.
2) (S)-2-Acetolactate <=> 3-Hydroxy-3-methyl-2-oxobutanoic acid (R05071, EC 1.1.1.86). Catalysed by ketol-acid reductoisomerase: ilvC.
3) 3-Hydroxy-3-methyl-2-oxobutanoic acid <=> (R)-2,3-Dihydroxy-3-methylbutanoate. (R)-2,3-Dihydroxy-3-methylbutanoate + NADP+ <=> 3-Hydroxy-3-methyl-2-oxobutanoic acid + NADPH + H+ (R04440, EC 1.1.1.86). Catalysed by ketol-acid reductoisomerase: ilvC.
  Alternative to steps 2-3: (S)-2-Acetolactate => (R)-2,3-Dihydroxy-3-methylbutanoate. (R)-2,3-Dihydroxy-3-methylbutanoate + NADP+ <=> (S)-2-Acetolactate + NADPH + H+ (R04439, EC 1.1.1.86). Catalysed by ketol-acid reductoisomerase: ilvC.
4) (R)-2,3-Dihydroxy-3-methylbutanoate => 3-Methyl-2-oxobutanoic acid. (R)-2,3-Dihydroxy-3-methylbutanoate <=> 3-Methyl-2-oxobutanoic acid + H2O (R04441, EC 4.2.1.9). Catalysed by dihydroxy-acid dehydratase: ilvD.
5) 3-Methyl-2-oxobutanoic acid => L-Valine. L-Valine + 2-Oxoglutarate <=> 3-Methyl-2-oxobutanoic acid + L-Glutamate (R01214, EC 2.6.1.42). Catalysed by branched-chain amino acid aminotransferase: ilvE_1.
6) New starting compound: 2-Oxobutanoate => (S)-2-Aceto-2-hydroxybutanoate. Reaction R08648 (ilvH), as in step 2 of module M00570.
7) (S)-2-Aceto-2-hydroxybutanoate <=> (R)-3-Hydroxy-3-methyl-2-oxopentanoate. Reaction R05069 (ilvC), as in step 3 of module M00570.
8) (R)-3-Hydroxy-3-methyl-2-oxopentanoate <=> (R)-2,3-Dihydroxy-3-methylpentanoate. Reaction R05068 (ilvC), as in step 4 of module M00570.
9) (R)-2,3-Dihydroxy-3-methylpentanoate => (S)-3-Methyl-2-oxopentanoic acid. Reaction R05070 (ilvD), as in step 5 of module M00570.
10) (S)-3-Methyl-2-oxopentanoic acid => L-Isoleucine. Reaction R02199 (ilvE_1), as in step 6 of module M00570.

[Further reactions]
  (R)-2-Methylmalate => 2-Methylmaleate. (R)-2-Methylmalate <=> 2-Methylmaleate + H2O (R03896, EC 4.2.1.35). Catalysed by 3-isopropylmalate/(R)-2-methylmalate dehydratase large subunit: leuC (NeNHUV3_14700).
  2-Methylmaleate => D-erythro-3-Methylmalate. 2-Methylmaleate + H2O <=> D-erythro-3-Methylmalate (R03898, EC 4.2.1.35). Catalysed by 3-isopropylmalate/(R)-2-methylmalate dehydratase large subunit: leuC.
  D-erythro-3-Methylmalate => 2-Oxobutanoate. 2-Oxobutanoate + CO2 + NADH + H+ <=> D-erythro-3-Methylmalate + NAD+ (R00994, EC 1.1.1.85). Catalysed by 3-isopropylmalate dehydrogenase: leuB (NeNHUV3_14660).
  alpha-Isopropylmalate <=> 2-Isopropylmaleate. alpha-Isopropylmalate <=> 2-Isopropylmaleate + H2O (R03968, EC 4.2.1.33). Catalysed by 3-isopropylmalate/(R)-2-methylmalate dehydratase large subunit: leuC.
  (2R,3S)-3-Isopropylmalate <=> 2-Isopropylmaleate. (2R,3S)-3-Isopropylmalate <=> 2-Isopropylmaleate + H2O (R04001, EC 4.2.1.33). Catalysed by 3-isopropylmalate/(R)-2-methylmalate dehydratase large subunit: leuC.
  (2R,3S)-3-Isopropylmalate <=> (2S)-2-Isopropyl-3-oxosuccinate. (2R,3S)-3-Isopropylmalate + NAD+ <=> (2S)-2-Isopropyl-3-oxosuccinate + NADH + H+ (R04426, EC 1.1.1.85). Catalysed by 3-isopropylmalate dehydrogenase: leuB.
  L-Leucine <=> 4-Methyl-2-oxopentanoate. L-Leucine + 2-Oxoglutarate <=> 4-Methyl-2-oxopentanoate + L-Glutamate (R01090, EC 2.6.1.42). Catalysed by branched-chain amino acid aminotransferase: ilvE_1.

[Modules complete in this genome]
  Isoleucine biosynthesis, threonine => 2-oxobutanoate => isoleucine (M00570)
